Carbohydrate-active enzymes of one genome, by CAZy family (locus or protein name [GenBank protein]).
Glycoside Hydrolases (GH) in 63 proteins; GlycosylTransferases (GT) in 45 proteins; Carbohydrate Esterases (CE) in 7 proteins; Carbohydrate-Binding Modules (CBM) in 12 proteins

GH1
  F0320_17005 [XBN38994.1]
  F0320_17720 (BglA) [XBN39125.1]
  F0320_15810 [XBN38774.1]
  F0320_14550 (AscB) [XBN38541.1]
  F0320_00190 [XBN39884.1]
  F0320_06420 [XBN41025.1]
GH2
  F0320_04715 [XBN40717.1]
GH3
  F0320_14510 (BglX) [XBN38533.1]
  F0320_08795 [XBN41465.1]
  F0320_07990 (NagZ) [XBN41918.1]
GH4
  F0320_08575 [XBN41424.1]
  F0320_00075 [XBN39862.1]
  F0320_16020 [XBN38815.1]
GH5
  F0320_02490 [XBN40302.1]
GH8
  F0320_20515 (BcsZ) [XBN42032.1]
  F0320_20555 [XBN39639.1]
GH13
  F0320_13565 (AmyA) [XBN41972.1]
  F0320_00690 [XBN39977.1]
  F0320_10470 [XBN41776.1]
  F0320_11785 [XBN38030.1]
  F0320_10925 (TreY) [XBN41860.1]
  F0320_02300 (TreC) [XBN40269.1]
GH18+CBM5+CBM5
  F0320_06780 [XBN41096.1]
GH19+CBM73
  F0320_06790 [XBN41098.1]
GH20
  F0320_02320 [XBN40272.1]
GH23
  F0320_16155 (MltF) [XBN38842.1]
  F0320_12780 (EmtA) [XBN38214.1]
  F0320_06785 (IagB) [XBN41097.1]
  F0320_02915 (SltY) [XBN40380.1]
  F0320_17960 (MltC) [XBN42001.1]
GH23+CBM50+CBM50
  F0320_03865 (MltD) [XBN40556.1]
GH24
  F0320_18530 [XBN39273.1]
  F0320_09390 [XBN41573.1]
GH31
  F0320_06445 [XBN41030.1]
  F0320_00355 (YicI) [XBN39912.1]
GH32
  F0320_11020 [XBN37883.1]
  F0320_14415 [XBN38515.1]
GH36
  F0320_21335 [XBN39770.1]
  F0320_18885 [XBN39337.1]
GH37
  F0320_20445 [XBN39620.1]
  F0320_12760 [XBN38210.1]
GH43
  F0320_03395 [XBN40472.1]
GH43+CBM91
  F0320_02395 [XBN40285.1]
GH65
  F0320_11750 [XBN38023.1]
GH73
  F0320_00695 [XBN39978.1]
  F0320_07855 (FlgJ) [XBN41297.1]
GH77
  F0320_20095 (MalQ) [XBN39558.1]
GH88
  F0320_07365 [XBN41207.1]
GH102
  F0320_17415 (MltA) [XBN39073.1]
GH103
  F0320_16925 (MltB) [XBN38978.1]
GH105
  F0320_13210 [XBN41966.1]
GH154
  F0320_07355 [XBN41205.1]
GH186
  F0320_07700 (MdoG) [XBN41266.1]
  F0320_10535 [XBN41788.1]
GHnc
  F0320_00105 [XBN39868.1]
  F0320_17245 [XBN39040.1]
  F0320_07940 (YceG) [XBN41314.1]
GT2
  F0320_14185 (WcaE) [XBN38469.1]
  F0320_14205 (WcaA) [XBN38473.1]
  F0320_07705 (MdoH) [XBN41267.1]
  F0320_00550 [XBN39950.1]
  F0320_20525 (BcsA) [XBN39634.1]
  F0320_14080 [XBN38448.1]
  F0320_20235 [XBN39583.1]
  F0320_00475 [XBN39935.1]
  F0320_00465 [XBN39933.1]
  F0320_18060 (PgaC) [XBN39185.1]
  F0320_20310 (ArnC) [XBN42026.1]
GT4
  F0320_00485 [XBN39937.1]
  F0320_00545 [XBN39949.1]
  F0320_00480 [XBN39936.1]
  F0320_14130 (WcaL) [XBN38458.1]
  F0320_14160 (WcaI) [XBN38464.1]
  F0320_14070 [XBN38446.1]
  F0320_14065 [XBN38445.1]
GT5
  F0320_20135 (GlgA) [XBN42023.1]
GT9
  F0320_00520 (RfaF) [XBN39944.1]
  F0320_00490 (RfaQ) [XBN39938.1]
  F0320_00515 (RfaC) [XBN39943.1]
GT17
  F0320_13040 [XBN38263.1]
GT19
  F0320_03715 (LpxB) [XBN40533.1]
GT20
  F0320_13350 (OtsA) [XBN38322.1]
GT26
  F0320_20845 (WecG) [XBN39682.1]
GT28
  F0320_03295 (MurG) [XBN40452.1]
GT30
  F0320_00470 (WaaA) [XBN39934.1]
GT35
  F0320_20130 (GlgP) [XBN39565.1]
  F0320_20100 (MalP) [XBN39559.1]
GT41
  F0320_13535 [XBN41971.1]
GT51
  F0320_20000 (MrcA) [XBN39539.1]
  F0320_16005 (PbpC) [XBN38812.1]
  F0320_19205 (MtgA) [XBN39395.1]
  F0320_03560 (MrcB) [XBN40502.1]
GT56
  F0320_20855 [XBN39684.1]
GT73
  F0320_00505 [XBN39941.1]
GT83
  F0320_20295 (ArnT) [XBN39595.1]
GT85
  F0320_11505 [XBN37977.1]
GT119
  F0320_03290 (FtsW) [XBN40451.1]
  F0320_05585 (MrdB) [XBN40882.1]
GT120
  F0320_20850 (WzyE) [XBN39683.1]
GT121
  F0320_00500 [XBN39940.1]
  F0320_10810 [XBN41838.1]
GTnc
  F0320_14195 (WcaC) [XBN38471.1]
CE4
  F0320_07420 (PuuE) [XBN41915.1]
CE4+GH153
  F0320_18055 (PgaB) [XBN39184.1]
CE8
  F0320_06120 [XBN40966.1]
CE9
  F0320_18870 (NagA) [XBN39334.1]
  F0320_05735 (NagA) [XBN40903.1]
CE11
  F0320_03325 (LpxC) [XBN40458.1]
CEnc
  F0320_08580 (ChbG) [XBN41425.1]
CBM34+GH13
  F0320_04395 (MalZ) [XBN40656.1]
CBM48+GH13
  F0320_10930 (TreZ) [XBN41861.1]
  F0320_10920 (GlgX) [XBN41859.1]
  F0320_20145 (GlgX) [XBN39567.1]
CBM50
  F0320_17655 (ActS) [XBN39113.1]
  F0320_13120 (MepM) [XBN38279.1]
  F0320_17160 (NlpD) [XBN39024.1]
CBMnc+GH13
  F0320_20150 (GlgB) [XBN39568.1]

The entry described above is Enterobacter dykesii E1.